Selenocysteinyl-tRNA(Sec) biosynthesis in Tulasnella calospora MUT 4182

Class: Aminoacyl-tRNA biosynthesis. Proteins placed by automatic annotation (unreviewed entries).

Other members. Genes: M407DRAFT_242337 (A0A0C3QPF8)
